Heme O biosynthesis in Sphingomonas kyeonggiensis

Class: Porphyrin-containing compound metabolism. Proteins placed by automatic annotation (unreviewed entries).

Sub-pathway: heme O from protoheme
Step 1 of 1: heme o synthase (EC 2.5.1.141). Genes: ctaB (GGR46_004619, A0A7W6JYZ9), ctaB (HNP52_001281, A0A7W7K0P1)
  heme b + (2E,6E)-farnesyl diphosphate + H2O = Fe(II)-heme o + diphosphate [RHEA:28070]
